Creatine biosynthesis in Sinocyclocheilus rhinocerous

Class: Amine and polyamine biosynthesis. Proteins placed by automatic annotation (unreviewed entries).

Sub-pathway: creatine from L-arginine and glycine
Step 1 of 2: glycine amidinotransferase (EC 2.1.4.1). Genes: gatm (A0A673IT04), ENSSRHG00000024417.1 (A0A673JEE1)
  L-arginine + glycine = guanidinoacetate + L-ornithine [RHEA:13201]
Step 2 of 2: guanidinoacetate N-methyltransferase (EC 2.1.1.2). Genes: LOC107757934 (A0A673LH62), LOC107747770 (A0A673NHZ7)
  guanidinoacetate + S-adenosyl-L-methionine = creatine + S-adenosyl-L-homocysteine + H(+) [RHEA:10656]
